# Photosynthesis > photophosphorylation > photosystem II > LHC-II complex > component LHCb5

Organism: Populus trichocarpa
Source: MapMan bin assignment (PLAZA 5.0)

Genes assigned to this bin (1):
- LOC112325791 (chlorophyll a-b binding protein CP26, chloroplastic)

Identifier: 1.1.1.1.3
Parent bin: Photosynthesis > photophosphorylation > photosystem II > LHC-II complex
